Pathway: Pentose phosphate pathway - Acinetobacter equi
KEGG pathway aei00030
Organism: Acinetobacter equi (Prokaryotes > Bacteria > other Gammaproteobacteria > Acinetobacter)
Projected from a reference pathway through KEGG orthologs, so not all of it need apply to this organism.
Class: Metabolism > Carbohydrate metabolism

The pentose phosphate pathway is a process of glucose turnover that produces NADPH as reducing equivalents and pentoses as essential parts of nucleotides. There are two different phases in the pathway. One is irreversible oxidative phase in which glucose-6P is converted to ribulose-5P by oxidative decarboxylation, and NADPH is generated. The other is reversible non-oxidative phase in which phosphorylated sugars are interconverted to generate xylulose-5P, ribulose-5P, and ribose-5P. Phosphoribosyl pyrophosphate (PRPP) formed from ribose-5P is an activated compound used in the biosynthesis of histidine and purine/pyrimidine nucleotides. This pathway map also shows the Entner-Doudoroff pathway where 6-P-gluconate is dehydrated and then cleaved into pyruvate and glyceraldehyde-3P.

## Pentose phosphate pathway, non-oxidative phase, fructose-6P => ribose-5P (module M00007, complete in this genome)
Step 1: D-Fructose 6-phosphate + D-Glyceraldehyde 3-phosphate <=> D-Erythrose 4-phosphate + D-Xylulose 5-phosphate (R01067, EC 2.2.1.1). Catalysed by transketolase: AOY20_12080.
Step 2: D-Erythrose 4-phosphate + D-Fructose 6-phosphate <=> Sedoheptulose 7-phosphate + D-Glyceraldehyde 3-phosphate. Sedoheptulose 7-phosphate + D-Glyceraldehyde 3-phosphate <=> D-Erythrose 4-phosphate + D-Fructose 6-phosphate (R08575, EC 2.2.1.2). Catalysed by transaldolase: AOY20_11070.
Step 3: Sedoheptulose 7-phosphate + D-Glyceraldehyde 3-phosphate <=> D-Ribose 5-phosphate + D-Xylulose 5-phosphate (R01641, EC 2.2.1.1). Catalysed by transketolase: AOY20_12080.
Step 4: D-Xylulose 5-phosphate <=> D-Ribulose 5-phosphate. D-Ribulose 5-phosphate <=> D-Xylulose 5-phosphate (R01529, EC 5.1.3.1). Catalysed by ribulose-phosphate 3-epimerase: AOY20_01095.
Step 5: D-Ribulose 5-phosphate <=> D-Ribose 5-phosphate. D-Ribose 5-phosphate <=> D-Ribulose 5-phosphate (R01056, EC 5.3.1.6). Catalysed by ribose 5-phosphate isomerase A: AOY20_11630.

## Pentose phosphate pathway (Pentose phosphate cycle) (module M00004, partly present)
Step 1: beta-D-Glucose 6-phosphate => D-Glucono-1,5-lactone 6-phosphate. Reaction R02736 or R10907. No gene is listed for this step.
Step 2: D-Glucono-1,5-lactone 6-phosphate => 6-Phospho-D-gluconate. Reaction R02035. No gene is listed for this step.
Step 3: 6-Phospho-D-gluconate => D-Ribulose 5-phosphate. Reaction R01528 or R10221. No gene is listed for this step.
Step 4: D-Ribulose 5-phosphate <=> D-Xylulose 5-phosphate. Reaction R01529 (AOY20_01095), as in step 4 of module M00007.
Step 5: From the product of step 3: D-Ribulose 5-phosphate <=> D-Ribose 5-phosphate. Reaction R01056 (AOY20_11630), as in step 5 of module M00007.
Step 6: D-Ribose 5-phosphate + D-Xylulose 5-phosphate <=> Sedoheptulose 7-phosphate + D-Glyceraldehyde 3-phosphate. Reaction R01641 (AOY20_12080), as in step 3 of module M00007.
Step 7: Sedoheptulose 7-phosphate + D-Glyceraldehyde 3-phosphate <=> D-Erythrose 4-phosphate + D-Fructose 6-phosphate. Reaction R08575 (AOY20_11070), as in step 2 of module M00007.
Step 8: D-Erythrose 4-phosphate + D-Xylulose 5-phosphate <=> D-Fructose 6-phosphate + D-Glyceraldehyde 3-phosphate. Reaction R01067 (AOY20_12080), as in step 1 of module M00007.
Step 9: D-Fructose 6-phosphate <=> alpha-D-Glucose 6-phosphate. alpha-D-Glucose 6-phosphate <=> D-Fructose 6-phosphate (R13199, EC 5.3.1.9). Catalysed by glucose-6-phosphate isomerase: AOY20_03680.
Step 10: alpha-D-Glucose 6-phosphate <=> beta-D-Glucose 6-phosphate (R02739, EC 5.3.1.9). Catalysed by glucose-6-phosphate isomerase: AOY20_03680.

## Further reactions
- D-Fructose 1,6-bisphosphate <=> D-Glyceraldehyde 3-phosphate. D-Fructose 1,6-bisphosphate <=> Glycerone phosphate + D-Glyceraldehyde 3-phosphate (R01068, EC 4.1.2.13). Catalysed by fructose-bisphosphate aldolase, class II: AOY20_11865.
- D-Ribose 5-phosphate <=> 5-Phospho-alpha-D-ribose 1-diphosphate. ATP + D-Ribose 5-phosphate <=> AMP + 5-Phospho-alpha-D-ribose 1-diphosphate (R01049, EC 2.7.6.1). Catalysed by ribose-phosphate pyrophosphokinase: AOY20_07495.
- D-Fructose 1,6-bisphosphate => D-Fructose 6-phosphate. D-Fructose 1,6-bisphosphate + H2O <=> D-Fructose 6-phosphate + Orthophosphate (R00762, EC 3.1.3.11). Catalysed by fructose-1,6-bisphosphatase I: AOY20_13895.
- alpha-D-Glucose 6-phosphate <=> beta-D-Fructose 6-phosphate (R02740, EC 5.3.1.9). Catalysed by glucose-6-phosphate isomerase: AOY20_03680.
- D-Gluconic acid <=> 2-Keto-D-gluconic acid. D-Gluconic acid + NADP+ <=> 2-Keto-D-gluconic acid + NADPH + H+ (R01739, EC 1.1.1.215). Catalysed by glyoxylate/hydroxypyruvate/2-ketogluconate reductase: AOY20_12920.
- alpha-D-Ribose 1-phosphate <=> D-Ribose 5-phosphate (R01057, EC 5.4.2.2). Catalysed by phosphomannomutase / phosphoglucomutase: AOY20_07025.

## Compounds on the reference map, across all species
Pyruvate; D-Glucose; D-Fructose 6-phosphate; D-Ribose 5-phosphate; D-Glyceraldehyde 3-phosphate; 5-Phospho-alpha-D-ribose 1-diphosphate; D-Ribose; 3-Phospho-D-glycerate; D-Glucono-1,5-lactone; D-Ribulose 5-phosphate; 2-Dehydro-3-deoxy-D-gluconate; beta-D-Glucose; D-Xylulose 5-phosphate; D-Gluconic acid; D-Glycerate; D-Erythrose 4-phosphate; 6-Phospho-D-gluconate; D-Fructose 1,6-bisphosphate; D-Glyceraldehyde; alpha-D-Ribose 1-phosphate; 2-Phospho-D-glycerate; alpha-D-Glucose 6-phosphate; 2-Deoxy-D-ribose 1-phosphate; 2-Deoxy-D-ribose 5-phosphate; D-Ribose 1,5-bisphosphate; beta-D-Glucose 6-phosphate; D-Ribulose 1,5-bisphosphate; 6-Phospho-2-dehydro-D-gluconate; D-Glucono-1,5-lactone 6-phosphate; Deoxyribose; Sedoheptulose; 2-Amino-2-deoxy-D-gluconate; 2-Dehydro-3-deoxy-6-phospho-D-gluconate; Sedoheptulose 7-phosphate; D-arabino-Hex-3-ulose 6-phosphate; 2-Keto-D-gluconic acid; D-Glucosaminate-6-phosphate

## Modules complete in this genome
- PRPP biosynthesis, ribose-5P => PRPP (M00005)
- Pentose phosphate pathway, non-oxidative phase, fructose-6P => ribose-5P (M00007)

## Related pathways
- Glycolysis / Gluconeogenesis; Pentose and glucuronate interconversions; Galactose metabolism; Purine metabolism; Pyrimidine metabolism; Histidine metabolism; Glyoxylate and dicarboxylate metabolism; Vitamin B6 metabolism
